L-methionine biosynthesis via salvage pathway in Tritonibacter horizontis

Class: Amino-acid biosynthesis. Proteins placed by automatic annotation (unreviewed entries).

Sub-pathway: S-methyl-5-thio-alpha-D-ribose 1-phosphate from S-methyl-5'-thioadenosine (phosphorylase route)
Step 1 of 1: S-methyl-5'-thioadenosine phosphorylase (EC 2.4.2.28). Genes: mtnP (TRIHO_11280, A0A132C1E7)
  S-methyl-5'-thioadenosine + phosphate = 5-(methylsulfanyl)-alpha-D-ribose 1-phosphate + adenine [RHEA:11852]

Sub-pathway: L-methionine from S-methyl-5-thio-alpha-D-ribose 1-phosphate
Step 1 of 6: S-methyl-5-thioribose-1-phosphate isomerase (EC 5.3.1.23). Genes: mtnA (TRIHO_12430, A0A132C0R1)
  5-(methylsulfanyl)-alpha-D-ribose 1-phosphate = 5-(methylsulfanyl)-D-ribulose 1-phosphate [RHEA:19989]
  5-deoxy-alpha-D-ribose 1-phosphate = 5-deoxy-D-ribulose 1-phosphate [RHEA:61296]
